One subsystem of Path2Models BMID000000141866, a genome-scale metabolic model of Pyrobaculum sp. 1860: 11 reactions and 14 genes.
The model assigns no subsystems; reactions are grouped by the KEGG pathway of their KEGG reaction, so a group may be only a fragment of its pathway. Arrows are two-way because the pipeline did not curate directions.

- H2O + 4 porphobilinogen(1-) ⇌ 4 NH4(+) + preuroporphyrinogen(8-) in the intracellular. porphobilinogen:(4-[2-carboxyethyl]-3-[carboxymethyl]pyrrol-2-yl)methyltransferase (hydrolysing) (EC 2.5.1.61, 4.2.1.24, 4.3.1.8), encoded by hemC [P186_2096]. KEGG R00084.
- H2O + uroporphyrinogen III(8-) ⇌ preuroporphyrinogen(8-) in the intracellular. Hydroxymethylbilane hydro-lyase(cyclizing) (EC 4.2.1.75), encoded by P186_RS08470 [P186_1811] or P186_RS08475 [P186_1812] or P186_RS09775 [P186_2101]. KEGG R03165.
- H(+) + 2 H2O + porphobilinogen(1-) ⇌ 2 5-aminolevulinate in the intracellular. 5-aminolevulinate hydro-lyase (adding 5-aminolevulinate and cyclizing; porphobilinogen-forming) (EC 4.2.1.24), encoded by hemB [P186_2098]. KEGG R00036.
- 5-aminolevulinate ⇌ (S)-4-amino-5-oxopentanoic acid zwitterion in the intracellular. (S)-4-Amino-5-oxopentanoate 4,5-aminomutase (EC 5.4.3.8), encoded by hemL [P186_2107]. KEGG R02272.
- H(+) + NADPH + L-glutamyl-tRNA(Glu) ⇌ (S)-4-amino-5-oxopentanoic acid zwitterion + NADP(+) + tRNA(Glu) in the intracellular. L-glutamate-semialdehyde: NADP+ oxidoreductase(L-glutamyl-tRNA(Glu)-forming) (EC 1.2.1.70), encoded by P186_RS07900 [P186_1689] or hemA [P186_2113]. KEGG R04109.
- ATP + L-glutamate + tRNA(Glu) ⇌ diphosphate(3-) + AMP + L-glutamyl-tRNA(Glu) in the intracellular. L-glutamate:tRNA(Glu) ligase (AMP-forming) (EC 6.1.1.17, 6.1.1.24), encoded by P186_RS07305 [P186_1561]. KEGG R05578.
- H(+) + 2 H(+) + siroheme ⇌ Fe(2+) + sirohydrochlorin in the intracellular. S-Adenosyl-L-methionine:uroporphyrin-III C-methyltransferase (EC 4.99.1.4), encoded by P186_RS09765 [P186_2099]. KEGG R02864.
- H(+) + NADH(2-) + sirohydrochlorin ⇌ NAD(+) + dihydrosirohydrochlorin in the intracellular. S-Adenosyl-L-methionine:uroporphyrin-III C-methyltransferase (EC 1.3.1.76, 2.1.1.107), encoded by P186_RS09765 [P186_2099]. KEGG R03947.
- H(+) + 2 S-adenosyl-L-homocysteine + dihydrosirohydrochlorin ⇌ 2 S-adenosyl-L-methionine + uroporphyrinogen III(8-) in the intracellular. S-adenosyl-L-methionine:uroporphyrin-III C-methyltransferase (EC 2.1.1.107), encoded by P186_RS03410 [P186_0730] or P186_RS08450 [P186_1807] or cobA [P186_2102]. KEGG R03194.
- 2 H2O + 2 ATP + 2 L-glutamine zwitterion + hydrogenobyrinate ⇌ 2 H(+) + 2 ADP + 2 L-glutamate + 2 phosphate + hydrogenobyrinate a,c-diamide in the intracellular. R05224 (EC 6.3.5.9), encoded by P186_RS08455 [P186_1808]. KEGG R05224.
- 2 H(+) + 2 ADP + 2 L-glutamate + 2 phosphate + cob(II)yrinic acid a,c diamide(4-) ⇌ cob(II)yrinate(6-) + 2 H2O + 2 ATP + 2 L-glutamine zwitterion in the intracellular. cobyrinate:L-glutamine amido-ligase (ADP-forming) (EC 6.3.5.11), encoded by P186_RS08455 [P186_1808]. KEGG R05815.

Subsystem: Porphyrin and chlorophyll metabolism